Hydroxycinnamic acid serotonin amides biosynthesis

Organism: Leersia perrieri
Source: Plant Reactome R-LPE-1119344; GO: obsolete serotonin biosynthetic process from L-tryptophan (GO:0006587)

Inferred computationally, by protein orthology, from the curated rice pathway; names of forms and residue numbers follow that pathway's proteins.

Part of: Secondary metabolism

Steps in order:

Step 1. Aromatic-L-amino-acid decarboxylase
Reaction: L-Trp -> CO2 + tryptamine
Location: cytosol
Enzyme or catalyst: Tryptophan decarboxylase, aromatic-L-amino-acid decarboxylase activity (EC 4.1.1.28)
Where:
  L-Trp = L-tryptophan zwitterion
  Tryptophan decarboxylase = any of LPERR08G02590, Homologues of Tryptophan decarboxylase (LOC_OS05G43510.1), LPERR01G27920, LPERR10G06500, LPERR07G10490
  Homologues of Tryptophan decarboxylase (LOC_OS05G43510.1) = any of LPERR05G18270, LPERR05G18300, LPERR11G11920
Followed by: step 2
Leads on, in another pathway, to: Strictosidine synthase (in Secologanin and strictosidine biosynthesis); tryptamine+H2O+O2->ammonia+indole acetaldehyde+H2O2 (in IAA biosynthesis I); tryptamine+O2+NADPH->N-hydroxyl-tryptamine+H2O+NADP+ (in IAA biosynthesis I)

Step 2. tryptamine+NAD(P)H+H++O2->serotonin+NAD(P)++H2
Reaction: tryptamine + NAD(P)H + H+ + O2 -> 5HT + NAD(P)+ + H2
Location: cytosol
Enzyme or catalyst: LPERR07G09130, oxidoreductase activity, acting on paired donors, with incorporation or reduction of molecular oxygen, NAD(P)H as one donor, and incorporation of one atom of oxygen (EC 1.14.13)
Where:
  NAD(P)H = any of NADH, NADPH
  5HT = serotonin(1+)
  NAD(P)+ = any of NAD+, NADP+
  H2 = dihydrogen
Followed by: step 3, step 4, step 6, step 5

Step 3. serotonin+caffeoyl-CoA->H++caffeoylserotonin+coenzyme A
Reaction: 5HT + caffeoyl-CoA -> H+ + caffeoylserotonin + CoA-SH
Location: cytosol
Enzyme or catalyst: LPERR03G03630, hydroxycinnamoyltransferase activity
Where:
  CoA-SH = coenzyme A(4-)

Step 4. feruloyl-CoA+serotonin->H++feruloylserotonin+coenzyme A
Reaction: feruloyl-CoA + 5HT -> H+ + feruloylserotonin + CoA-SH
Location: cytosol
Where:
  feruloyl-CoA = trans-feruloyl-CoA

Step 5. 4-coumaroyl-CoA+serotonin->H++p-coumaroylserotonin+coenzyme A
Reaction: 4-coumaroyl-CoA + 5HT -> H+ + p-coumaroylserotonin + CoA-SH
Location: cytosol

Step 6. serotonin+(E)-cinnamoyl-CoA->H++cinnamoylserotonin+coenzyme A
Reaction: 5HT + (E)-cinnamoyl-CoA -> H+ + cinnamoylserotonin + CoA-SH
Location: cytosol

Members (9): LPERR01G27920, LPERR03G03630, LPERR05G18270, LPERR05G18300, LPERR07G09130, LPERR07G10490, LPERR08G02590, LPERR10G06500, LPERR11G11920